MapMan bin: Vesicle trafficking > exocytic trafficking > Exocyst complex
Species: Vaccinium macrocarpon
Database: MapMan bin assignment (PLAZA 5.0)
Identifier: 22.5.1
Parent bin: Vesicle trafficking > exocytic trafficking
Child terms with annotated genes: Vesicle trafficking > exocytic trafficking > Exocyst complex > component EXO70 (12); Vesicle trafficking > exocytic trafficking > Exocyst complex > component SEC3 (1); Vesicle trafficking > exocytic trafficking > Exocyst complex > component SEC5 (1); Vesicle trafficking > exocytic trafficking > Exocyst complex > component SEC6 (3); Vesicle trafficking > exocytic trafficking > Exocyst complex > component SEC8 (1); Vesicle trafficking > exocytic trafficking > Exocyst complex > component SEC10 (1); Vesicle trafficking > exocytic trafficking > Exocyst complex > component SEC15 (1); Vesicle trafficking > exocytic trafficking > Exocyst complex > component EXO84 (3)

Vesicle trafficking > exocytic trafficking > Exocyst complex > component EXO70 (12):
vmacro15049, vmacro19202, vmacro08849, vmacro22025, vmacro22026, vmacro08850, vmacro02914, vmacro10316, vmacro01038, vmacro03123, vmacro05635, vmacro15159

Vesicle trafficking > exocytic trafficking > Exocyst complex > component SEC3 (1):
vmacro04486

Vesicle trafficking > exocytic trafficking > Exocyst complex > component SEC5 (1):
vmacro18508

Vesicle trafficking > exocytic trafficking > Exocyst complex > component SEC6 (3):
vmacro11080, vmacro03706, vmacro11081

Vesicle trafficking > exocytic trafficking > Exocyst complex > component SEC8 (1):
vmacro00386

Vesicle trafficking > exocytic trafficking > Exocyst complex > component SEC10 (1):
- vmacro13231

Vesicle trafficking > exocytic trafficking > Exocyst complex > component SEC15 (1):
vmacro18655

Vesicle trafficking > exocytic trafficking > Exocyst complex > component EXO84 (3):
vmacro03506, vmacro16311, vmacro18762
